Pyrimidine biosynthesis in Moraxella catarrhalis BBH18

Genome GCF_000092265.1 (Gammaproteobacteria); 10 of 10 orthologous groups present.

- PyrB, Asparta (COG0540; Hte carbamoyltransferase, catalytic subunit): MCR_RS01885 (WP_013107737.1, 339 aa)
- PyrC, Dihydroorotase (COG0418; EC 3.5.2.3): MCR_RS06020 (WP_003663057.1, 355 aa)
  (S)-dihydroorotate + H2O = N-carbamoyl-L-aspartate + H(+)
- AllB, Dihydroorotase (COG0044; EC 3.5.2.3): MCR_RS01895 (WP_013107739.1, 385 aa)
  (S)-dihydroorotate + H2O = N-carbamoyl-L-aspartate + H(+)
- PyrD, Dihydroorotate dehydrogenase (COG0167; EC 1.3.5.2): MCR_RS04220 (WP_003658196.1, 341 aa)
  (S)-dihydroorotate + a quinone = orotate + a quinol
- PyrE, Orotate phosphoribosyltransferase (COG0461; EC 2.4.2.10): MCR_RS01290 (WP_003665971.1, 215 aa)
  orotidine 5'-phosphate + diphosphate = orotate + 5-phospho-alpha-D-ribose 1-diphosphate
- PyrF, Orotidine-5'-phosphate decarboxylase (COG0284; EC 4.1.1.23): MCR_RS03980 (WP_003673820.1, 230 aa)
  orotidine 5'-phosphate + H(+) = UMP + CO2
- Adk, Adenylate kinase (COG0563; EC 2.7.4.3): MCR_RS05560 (WP_041786812.1, 218 aa)
  AMP + ATP = 2 ADP
- PyrH, Uridylate kinase (COG0528; EC 2.7.4.22): MCR_RS02480 (WP_003659214.1, 241 aa)
  UMP + ATP = UDP + ADP
- Ndk, Nucleoside diphosphate kinase (COG0105; EC 2.7.4.6): MCR_RS03785 (WP_003658352.1, 143 aa)
  (1) a ribonucleoside 5'-diphosphate + ATP = a ribonucleoside 5'-triphosphate + ADP. (2) a 2'-deoxyribonucleoside 5'-diphosphate + ATP = a 2'-deoxyribonucleoside 5'-triphosphate + ADP
- PyrG, CTP synthase (UTP-ammonia lyase) (COG0504; EC 6.3.4.2): MCR_RS05965 (WP_003660298.1, 544 aa)
  UTP + L-glutamine + ATP + H2O = CTP + L-glutamate + ADP + phosphate + 2 H(+)
